FAD biosynthesis in Oceanospirillum linum

Class: Cofactor biosynthesis. Proteins placed by automatic annotation (unreviewed entries).

Sub-pathway: FAD from FMN
Step 1 of 1: FAD synthase (EC 2.7.7.2); riboflavin kinase (EC 2.7.1.26). Genes: BTA35_0209090 (A0A1T1HBB8)
  FMN + ATP + H(+) = FAD + diphosphate [RHEA:17237]
  riboflavin + ATP = FMN + ADP + H(+) [RHEA:14357]
